L-methionine biosynthesis via de novo pathway in Leptospira brenneri

Class: Amino-acid biosynthesis. Proteins placed by automatic annotation (unreviewed entries).

Sub-pathway: L-homocysteine from O-succinyl-L-homoserine
Step 1 of 1. Genes: metZ (EHQ30_01600, A0A2M9XYH2)
  O-succinyl-L-homoserine + hydrogen sulfide = L-homocysteine + succinate [RHEA:27826]

Sub-pathway: L-homoserine from L-aspartate
Step 1 of 3: aspartate kinase (EC 2.7.2.4). Genes: EHQ30_06785 (A0A2M9Y3R8)
  L-aspartate + ATP = 4-phospho-L-aspartate + ADP [RHEA:23776]
Step 3 of 3: homoserine dehydrogenase (EC 1.1.1.3). Genes: EHQ30_06205 (A0A2M9Y5U8)
  L-homoserine + NADP(+) = L-aspartate 4-semialdehyde + NADPH + H(+) [RHEA:15761]

Sub-pathway: L-methionine from L-homocysteine (MetH route)
Step 1 of 1: methionine synthase (EC 2.1.1.13). Genes: EHQ30_11975 (A0A5F1Z644)
  (6S)-5-methyl-5,6,7,8-tetrahydrofolate + L-homocysteine = (6S)-5,6,7,8-tetrahydrofolate + L-methionine [RHEA:11172]

Sub-pathway: O-acetyl-L-homoserine from L-homoserine
Step 1 of 1: homoserine O-acetyltransferase (EC 2.3.1.31). Genes: metXA (EHQ30_15440, A0A2M9Y2Y3)
  L-homoserine + acetyl-CoA = O-acetyl-L-homoserine + CoA [RHEA:13701]

Not placed at a step:
Other members. Genes: asd (EHQ30_11620, A0A5F1Z5J4)
